Pentose phosphate pathway in Caulobacter vibrioides OR37

Class: Carbohydrate degradation. Proteins placed by automatic annotation (unreviewed entries).

Sub-pathway: D-ribose 5-phosphate from D-ribulose 5-phosphate (non-oxidative stage)
Step 1 of 1: ribose-5-phosphate isomerase (EC 5.3.1.6). Genes: rpiA (OR37_01459, R0D1K1)
  aldehydo-D-ribose 5-phosphate = D-ribulose 5-phosphate [RHEA:14657]

Sub-pathway: D-glyceraldehyde 3-phosphate and beta-D-fructose 6-phosphate from D-ribose 5-phosphate and D-xylulose 5-phosphate (non-oxidative stage)
Step 2 of 3: transaldolase (EC 2.2.1.2). Genes: tal (OR37_01331, R0ELH5)
  D-sedoheptulose 7-phosphate + D-glyceraldehyde 3-phosphate = D-erythrose 4-phosphate + beta-D-fructose 6-phosphate [RHEA:17053]

Sub-pathway: D-ribulose 5-phosphate from D-glucose 6-phosphate (oxidative stage)
Step 1 of 3: glucose-6-phosphate dehydrogenase (NADP(+)) (EC 1.1.1.49); glucose-6-phosphate dehydrogenase [NAD(P)(+)] (EC 1.1.1.363). Genes: zwf (OR37_01833, R0EK11)
  D-glucose 6-phosphate + NADP(+) = 6-phospho-D-glucono-1,5-lactone + NADPH + H(+) [RHEA:15841]
Step 2 of 3: 6-phosphogluconolactonase (EC 3.1.1.31). Genes: pgl (OR37_01834, R0D1G1)
  6-phospho-D-glucono-1,5-lactone + H2O = 6-phospho-D-gluconate + H(+) [RHEA:12556]
